Vasopressin-regulated water reabsorption - Crocuta crocuta (spotted hyena)
KEGG pathway ccru04962
Organism: Crocuta crocuta (spotted hyena) (Eukaryotes > Animals > Mammals > Carnivora)
Genes are placed on KEGG's reference pathway by orthology. The organism may not use every step.
Only part of this genome's gene assignments is listed here.
Class: Organismal Systems > Excretory system

Interactions and regulation (reference wiring, genes placed by orthology):
  Key: -> activation, -| inhibition, => induced expression, =| repressed expression, --- binding, -+- dissociation, ..> indirect effect, -/- lost interaction, ... state change.
  VAMP2 --- STX4
  144243261 [GNAS] -> ADCY6/ADCY3/ADCY9
  ADCY6/ADCY3/ADCY9 -> 3',5'-Cyclic AMP
  3',5'-Cyclic AMP -> PRKACA/PRKACB
  PRKACA/PRKACB -> ARHGDIB/ARHGDIA/ARHGDIG; CREB1 group (CREB1, CREB3L3, CREB3, CREB3L4, CREB3L1, CREB3L2, CREB5)

Genes:
  PRKACA (144232647): protein kinase A [K04345; EC 2.7.11.11]
  PRKACB (144237388): protein kinase A [K04345; EC 2.7.11.11]
  144243261: neuroendocrine secretory protein 55-like [K04632]
  CREB1 (144237512): cyclic AMP-responsive element-binding protein 1 [K05870]
  RAB5A (144220589): Ras-related protein Rab-5A [K07887]
  RAB5B (144226162): Ras-related protein Rab-5B [K07888]
  144237047: Ras-related protein Rab-5C [K07889]
  RAB5C (144244064): Ras-related protein Rab-5C [K07889]
  RAB11A (144217373): Ras-related protein Rab-11A [K07904]
  RAB11B (144216363): ras-related protein Rab-11B [K07905]
  ADCY3 (144239861): adenylate cyclase 3 [K08043; EC 4.6.1.1]
  ADCY6 (144222713): adenylate cyclase 6 [K08046; EC 4.6.1.1]
  ADCY9 (144230301): adenylate cyclase 9 [K08049; EC 4.6.1.1]
  CREB5 (144240982): cyclic AMP-responsive element-binding protein 5 [K09047]
  CREB3L3 (144216861): cyclic AMP-responsive element-binding protein 3 [K09048]
  CREB3 (144225070): cyclic AMP-responsive element-binding protein 3 [K09048]
  CREB3L4 (144231608): cyclic AMP-responsive element-binding protein 3 [K09048]
  CREB3L1 (144234170): cyclic AMP-responsive element-binding protein 3 [K09048]
  CREB3L2 (144245689): cyclic AMP-responsive element-binding protein 3 [K09048]
  AQP4 (144243106): aquaporin-4 [K09866]
  AQP3 (144229760): aquaporin-3 [K09876]
  DYNC1H1 (144241887): dynein cytoplasmic 1 heavy chain [K10413]
  DYNC1I2 (144220792): dynein cytoplasmic 1 intermediate chain [K10415]
  DYNC1I1 (144232521): dynein cytoplasmic 1 intermediate chain [K10415]
  DYNC2LI1 (144219357): dynein cytoplasmic 2 light intermediate chain [K10417]
  DYNLL2 (144230558): dynein light chain LC8-type [K10418]
  DYNLL1 (144233179): dynein light chain LC8-type [K10418]
  DCTN2 (144226215): dynactin 2 [K10424]
  DCTN4 (144235453): dynactin 4 [K10426]
  DCTN5 (144228599): dynactin 5 [K10427]
  DCTN6 (144238937): dynactin 6 [K10428]
  ARHGDIB (144225260): Rho GDP-dissociation inhibitor [K12462]
  ARHGDIA (144225350): Rho GDP-dissociation inhibitor [K12462]
  ARHGDIG (144230479): Rho GDP-dissociation inhibitor [K12462]
  STX4 (144228506): syntaxin 4 [K13502]
  VAMP2 (144217195): vesicle-associated membrane protein 2 [K13504]
